Arginine biosynthesis - Delftia tsuruhatensis
KEGG pathway dts00220
Organism: Delftia tsuruhatensis (Prokaryotes > Bacteria > Betaproteobacteria > Delftia)
Projected from a reference pathway through KEGG orthologs, so not all of it need apply to this organism.
Class: Metabolism > Amino acid metabolism

Ornithine biosynthesis, glutamate => ornithine (module M00028, complete in this genome):
1. L-Glutamate => N-Acetyl-L-glutamate. Acetyl-CoA + L-Glutamate <=> CoA + N-Acetyl-L-glutamate (R00259, EC 2.3.1.1). Catalysed by glutamate N-acetyltransferase / amino-acid N-acetyltransferase: BI380_27640; amino-acid N-acetyltransferase: BI380_00865; N-acetylglutamate synthase: BI380_03385.
2. N-Acetyl-L-glutamate => N-Acetyl-L-glutamate 5-phosphate. ATP + N-Acetyl-L-glutamate <=> ADP + N-Acetyl-L-glutamate 5-phosphate (R02649, EC 2.7.2.8). Catalysed by acetylglutamate kinase: BI380_18025.
3. N-Acetyl-L-glutamate 5-phosphate => N-Acetyl-L-glutamate 5-semialdehyde. N-Acetyl-L-glutamate 5-semialdehyde + Orthophosphate + NADP+ <=> N-Acetyl-L-glutamate 5-phosphate + NADPH + H+ (R03443, EC 1.2.1.38). Catalysed by N-acetyl-gamma-glutamyl-phosphate reductase: BI380_20320, BI380_07290.
4. N-Acetyl-L-glutamate 5-semialdehyde => N-Acetylornithine. N-Acetylornithine + 2-Oxoglutarate <=> N-Acetyl-L-glutamate 5-semialdehyde + L-Glutamate (R02283, EC 2.6.1.11). Catalysed by acetylornithine/N-succinyldiaminopimelate aminotransferase: BI380_04690, BI380_13330.
5. N-Acetylornithine => L-Ornithine. N-Acetylornithine + H2O <=> Acetate + L-Ornithine (R00669, EC 3.5.1.16). Catalysed by acetylornithine deacetylase: BI380_22930. Alternatively: N-Acetylornithine + L-Glutamate <=> L-Ornithine + N-Acetyl-L-glutamate (R02282, EC 2.3.1.35). Catalysed by glutamate N-acetyltransferase / amino-acid N-acetyltransferase: BI380_27640.

Arginine biosynthesis, ornithine => arginine (module M00844, complete in this genome):
1. Carbamoyl phosphate + L-Ornithine => L-Citrulline. Carbamoyl phosphate + L-Ornithine <=> Orthophosphate + L-Citrulline (R01398, EC 2.1.3.3). Catalysed by ornithine carbamoyltransferase: BI380_13335.
2. L-Citrulline + L-Aspartate => N-(L-Arginino)succinate. ATP + L-Citrulline + L-Aspartate <=> AMP + Diphosphate + N-(L-Arginino)succinate (R01954, EC 6.3.4.5). Catalysed by argininosuccinate synthase: BI380_32040.
3. N-(L-Arginino)succinate => L-Arginine + Fumarate. N-(L-Arginino)succinate <=> Fumarate + L-Arginine (R01086, EC 4.3.2.1). Catalysed by argininosuccinate lyase: BI380_28615.

Further reactions:
* N-Acetyl-L-citrulline => L-Citrulline. N-Acetyl-L-citrulline + H2O <=> Acetate + L-Citrulline (R09107, EC 3.5.1.16). Catalysed by acetylornithine deacetylase: BI380_22930.
* Ammonia => L-Glutamine. ATP + L-Glutamate + Ammonia <=> ADP + Orthophosphate + L-Glutamine (R00253, EC 6.3.1.2). Catalysed by glutamine synthetase: BI380_30255.
* L-Arginine => L-Ornithine + Urea. L-Arginine + H2O <=> L-Ornithine + Urea (R00551, EC 3.5.3.1). Catalysed by arginase: BI380_21325.
* L-Glutamate <=> Ammonia. L-Glutamate + NAD+ + H2O <=> 2-Oxoglutarate + Ammonia + NADH + H+ (R00243, EC 1.4.1.3). Catalysed by glutamate dehydrogenase (NAD(P)+): BI380_22800.
* L-Glutamate <=> Ammonia. L-Glutamate + NADP+ + H2O <=> 2-Oxoglutarate + Ammonia + NADPH + H+ (R00248, EC 1.4.1.3, 1.4.1.4). Catalysed by glutamate dehydrogenase (NAD(P)+): BI380_22800; glutamate dehydrogenase (NADP+): BI380_29570.
* L-Glutamine => Ammonia. L-Glutamine + H2O <=> L-Glutamate + Ammonia (R00256, EC 3.5.1.38). Catalysed by glutamin-(asparagin-)ase: BI380_24470.
* Urea => Ammonia + HCO3-. Urea + 2 H2O <=> HCO3- + 2 Ammonia (R13420, EC 3.5.1.5). Catalysed by urease subunit alpha: BI380_18710; urease subunit beta: BI380_18705; urease subunit gamma: BI380_18695.
* 2-Oxoglutarate => L-Glutamate. L-Alanine + 2-Oxoglutarate <=> Pyruvate + L-Glutamate (R00258, EC 2.6.1.2). Catalysed by alanine-synthesizing transaminase: BI380_29170.
* 2-Oxoglutarate => L-Glutamate. L-Aspartate + 2-Oxoglutarate <=> Oxaloacetate + L-Glutamate (R00355, EC 2.6.1.1). Catalysed by aspartate aminotransferase: BI380_26205.

Modules complete in this genome:
* Ornithine biosynthesis, glutamate => ornithine (M00028)
* Arginine biosynthesis, ornithine => arginine (M00844)
